Organism: Onishia taeanensis. Proteins placed by automatic annotation (unreviewed entries).

Sub-pathway: L-ectoine from L-aspartate 4-semialdehyde
Step 1 of 3: diaminobutyrate--2-oxoglutarate transaminase (EC 2.6.1.76). Genes: SAMN05216571_103192 (A0A1G7QBV8)
  L-2,4-diaminobutanoate + 2-oxoglutarate = L-aspartate 4-semialdehyde + L-glutamate [RHEA:11160]
Step 2 of 3: diaminobutyrate acetyltransferase (EC 2.3.1.178). Genes: ectA (SAMN05216571_103193, A0A1G7QC06)
  L-2,4-diaminobutanoate + acetyl-CoA = (2S)-4-acetamido-2-aminobutanoate + CoA + H(+) [RHEA:16901]
Step 3 of 3: ectoine synthase (EC 4.2.1.108). Genes: ectC (SAMN05216571_103191, A0A1G7QDK6)
  (2S)-4-acetamido-2-aminobutanoate = L-ectoine + H2O [RHEA:17281]

Pathway: ectoine biosynthesis (amine and polyamine biosynthesis) in Onishia taeanensis.
